Heme A biosynthesis in Martinezella miluonensis

Class: Porphyrin-containing compound metabolism. Proteins placed by automatic annotation (unreviewed entries).

Sub-pathway: heme A from heme O
Step 1 of 1: heme a synthase (EC 1.17.99.9). Genes: ctaA (GA0061102_102569, A0A1C3WAK8)
  Fe(II)-heme o + 2 A + H2O = Fe(II)-heme a + 2 AH2 [RHEA:63388]
